Organism: Dioscorea dumetorum
Source: MapMan bin assignment (PLAZA 5.0)

Genes assigned to this bin (6):
DDU439G0001, DDU595G0003, DDU274G0028, DDU693G0138, DDU456G0022, DDU183G0003

MapMan bin: Cell cycle organisation > germline development > embryogenesis > E3 ubiquitin protein ligase (RHF)
Identifier: 13.7.4.4
Parent bin: Cell cycle organisation > germline development > embryogenesis
